L-proline biosynthesis in Caldicoprobacter faecalis

Class: Amino-acid biosynthesis. Proteins placed by automatic annotation (unreviewed entries).

Sub-pathway: L-glutamate 5-semialdehyde from L-glutamate
Step 1 of 2: glutamate 5-kinase (EC 2.7.2.11). Genes: proB (SAMN05444406_11137, A0A1I5VIN9)
  L-glutamate + ATP = L-glutamyl 5-phosphate + ADP [RHEA:14877]
Step 2 of 2: glutamate-5-semialdehyde dehydrogenase (EC 1.2.1.41). Genes: proA (SAMN05444406_11138, A0A1I5VIF3)
  L-glutamate 5-semialdehyde + phosphate + NADP(+) = L-glutamyl 5-phosphate + NADPH + H(+) [RHEA:19541]

Sub-pathway: L-proline from L-glutamate 5-semialdehyde
Step 1 of 1: pyrroline-5-carboxylate reductase (EC 1.5.1.2). Genes: proC (SAMN05444406_10199, A0A1I5RT60)
  L-proline + NAD(+) = (S)-1-pyrroline-5-carboxylate + NADH + 2 H(+) [RHEA:14105]
  L-proline + NADP(+) = (S)-1-pyrroline-5-carboxylate + NADPH + 2 H(+) [RHEA:14109]
